Ethanolamine degradation in Paenibacillus uliginis N3/975

Class: Amine and polyamine degradation. Proteins placed by automatic annotation (unreviewed entries).

Member: ethanolamine ammonia-lyase (EC 4.3.1.7). Genes: eutB (SAMN05661091_1836, A0A1X7H6U8), eutC (SAMN05661091_1837, A0A1X7H7U8), eutB (SAMN05661091_3460, A0A1X7HH51), eutC (SAMN05661091_3459, A0A1X7HH54)
  ethanolamine = acetaldehyde + NH4(+) [RHEA:15313]
